A KEGG organism pathway
Organism: Micromonas pusilla (Eukaryotes > Plants > Green algae > Mamiellophyceae)
Projected from a reference pathway through KEGG orthologs, so not all of it need apply to this organism.

Reactions
* 3-Cyano-L-alanine => gamma-Glutamyl-beta-cyanoalanine. 3-Cyano-L-alanine + L-Glutamate <=> gamma-Glutamyl-beta-cyanoalanine + H2O (R03970, EC 2.3.2.2). Catalysed by gamma-glutamyltranspeptidase / glutathione hydrolase: MICPUCDRAFT_56252.
* 3-Aminopropiononitrile => gamma-Glutamyl-beta-aminopropiononitrile. 3-Aminopropiononitrile + L-Glutamate <=> gamma-Glutamyl-beta-aminopropiononitrile + H2O (R03971, EC 2.3.2.2). Catalysed by gamma-glutamyltranspeptidase / glutathione hydrolase: MICPUCDRAFT_56252.
* Glycine <=> L-Serine. 5,10-Methylenetetrahydrofolate + Glycine + H2O <=> Tetrahydrofolate + L-Serine (R00945, EC 2.1.2.1). Catalysed by glycine hydroxymethyltransferase: JGI:MicpuC2_29249 (MICPUCDRAFT_29249), JGI:MicpuC2_49634 (MICPUCDRAFT_49634), JGI:MicpuC2_49729 (MICPUCDRAFT_49729).

The pathway described above: Cyanoamino acid metabolism - Micromonas pusilla
KEGG pathway mpp00460
Class: Metabolism > Metabolism of other amino acids
